Organism: Rattus norvegicus (translated from human by orthology)

Regulation collected from pathway and interaction resources:
Map3k5 acts on [this gene product] [HPRD, PhosphoPoint; PMID 12244106]
A0A0G2JSI8 induces transcription of [this gene product] [DoRothEA-A, DoRothEA-reviews, HTRIdb, DoRothEA confidence A; PMID 17721441, 20610535]
A6HC66 regulates transcription of [this gene product] [HTRIdb; PMID 19828020]
Foxp3 regulates transcription of [this gene product] [HTRIdb; PMID 20554955]
Ppara (Peroxisome proliferator-activated receptor alpha) induces transcription of [this gene product] [ExTRI, NTNU.Curated; PMID 20420805]

Target: Glrx
Identifier: Q9ESH6
Protein name: Glutaredoxin-1